Lipid metabolism > lipid degradation > fatty acid degradation > alternative beta-oxidation > monofunctional enoyl-CoA hydratase
Zostera marina, MapMan bin assignment (PLAZA 5.0)

Identifier: 5.7.3.3.1
Parent bin: Lipid metabolism > lipid degradation > fatty acid degradation > alternative beta-oxidation

Genes assigned to this bin (1):
- Zosma03g36060
